A KEGG organism pathway
Organism: Paenibacillus larvae (Prokaryotes > Bacteria > Bacilli > Paenibacillus)
The steps and any description are KEGG's general ones. This genome's genes are matched to them by orthology.

Genes:
* mfd (ERIC2_c39730): transcription-repair-coupling factor Mfd [K03723; EC 5.6.2.4]
* uvrA (ERIC2_c01390): UvrABC system protein [K03701]
* uvrB (ERIC2_c01380): UvrABC system protein [K03702]
* uvrC (ERIC2_c29520): UvrABC system protein [K03703]

This pathway is Nucleotide excision repair - Paenibacillus larvae.
KEGG pathway plv03420
Class: Genetic Information Processing > Replication and repair
